Organism: Mus musculus (translated from human by orthology)
Evidence: text mining, prediction, high-throughput screens or automatic expansion of pathway diagrams; not curated as such by hand

Text-mined or predicted regulation:
Phosphorylation at Ser2152 by Prkca [Sparser; PMID 21807941, 24309511, 30348826]; Rps6 [Sparser; PMID 18598695]; Igf1 [Sparser; PMID 18598695]; Postn [Sparser; PMID 34150753]

Target: Flna
Identifier: Q8BTM8
Protein name: Filamin-A